Organism: Poecilia mexicana. Proteins placed by automatic annotation (unreviewed entries).

Sub-pathway: (S)-3-hydroxy-3-methylglutaryl-CoA from 3-isovaleryl-CoA
Step 1 of 3: isovaleryl-CoA dehydrogenase (EC 1.3.8.4); short-chain acyl-CoA dehydrogenase (EC 1.3.8.1). Genes: ENSPMEG00000009988.1 (A0A3B3WZR3)
  3-methylbutanoyl-CoA + oxidized [electron-transfer flavoprotein] + H(+) = 3-methylbut-2-enoyl-CoA + reduced [electron-transfer flavoprotein] [RHEA:12276]
  pentanoyl-CoA + oxidized [electron-transfer flavoprotein] + H(+) = (2E)-pentenoyl-CoA + reduced [electron-transfer flavoprotein] [RHEA:43456]
  butanoyl-CoA + oxidized [electron-transfer flavoprotein] + H(+) = (2E)-butenoyl-CoA + reduced [electron-transfer flavoprotein] [RHEA:24004]
  hexanoyl-CoA + oxidized [electron-transfer flavoprotein] + H(+) = (2E)-hexenoyl-CoA + reduced [electron-transfer flavoprotein] [RHEA:43464]
Step 1 of 3: isovaleryl-CoA dehydrogenase (EC 1.3.8.4); short-chain acyl-CoA dehydrogenase (EC 1.3.8.1). Genes: ENSPMEG00000009988.1 (A0A3B3WZX3)
  3-methylbutanoyl-CoA + oxidized [electron-transfer flavoprotein] + H(+) = 3-methylbut-2-enoyl-CoA + reduced [electron-transfer flavoprotein] [RHEA:12276]
  hexanoyl-CoA + oxidized [electron-transfer flavoprotein] + H(+) = (2E)-hexenoyl-CoA + reduced [electron-transfer flavoprotein] [RHEA:43464]
  butanoyl-CoA + oxidized [electron-transfer flavoprotein] + H(+) = (2E)-butenoyl-CoA + reduced [electron-transfer flavoprotein] [RHEA:24004]
  pentanoyl-CoA + oxidized [electron-transfer flavoprotein] + H(+) = (2E)-pentenoyl-CoA + reduced [electron-transfer flavoprotein] [RHEA:43456]
Step 2 of 3: methylcrotonoyl-CoA carboxylase (EC 6.4.1.4). Genes: ENSPMEG00000007047.1 (A0A3B3WSH9), ENSPMEG00000016058.1 (A0A3B3XFG7)
  3-methylbut-2-enoyl-CoA + hydrogencarbonate + ATP = 3-methyl-(2E)-glutaconyl-CoA + ADP + phosphate + H(+) [RHEA:13589]

Pathway: L-leucine degradation (amino-acid degradation) in Poecilia mexicana.
